Organism: Isoptericola jiangsuensis. Proteins placed by automatic annotation (unreviewed entries).

Sub-pathway: sirohydrochlorin from precorrin-2
Step 1 of 1: precorrin-2 dehydrogenase (EC 1.3.1.76). Genes: ATJ88_0957 (A0A2A9EVI9)
  precorrin-2 + NAD(+) = sirohydrochlorin + NADH + 2 H(+) [RHEA:15613]

Pathway: siroheme biosynthesis (porphyrin-containing compound metabolism) in Isoptericola jiangsuensis.
